One subsystem of phaeogem Undaria pinnatifida, a genome-scale metabolic model of Undaria pinnatifida: 5 reactions and 23 genes.

- 5-phospho-β-D-ribosylamine + ATP + glycine => H+ + ADP + phosphate + N1-(5-phospho-β-D-ribosyl)glycinamide in the cytosol. 5-Phospho-D-ribosylamine:glycine ligase (ADP-forming), encoded by (UNPIN0081CG0130) or (UNPIN0794CG0080) or (UNPIN3587CG0010 and UNPIN0484CG0120) or (UNPIN0010CG0300) or (UNPIN1841CG0020).
- an N10-formyltetrahydrofolate + N1-(5-phospho-β-D-ribosyl)glycinamide <=> a tetrahydrofolate + N2-formyl-N1-(5-phospho-β-D-ribosyl)glycinamide + H+ in the cytosol. 10-Formyltetrahydrofolate:5'-phosphoribosylglycinamide, encoded by (UNPIN3587CG0010 and UNPIN0484CG0120) or (UNPIN0010CG0300).
- N2-formyl-N1-(5-phospho-β-D-ribosyl)glycinamide + ATP + L-glutamine + H2O => H+ + L-glutamate + ADP + phosphate + 2-(formamido)-N1-(5-phospho-β-D-ribosyl)acetamidine in the cytosol. 5'-Phosphoribosylformylglycinamide:L-glutamine amido-ligase, encoded by (UNPIN0109CG0320) or (UNPIN1265CG0040).
- ATP + 2-(formamido)-N1-(5-phospho-β-D-ribosyl)acetamidine => H+ + ADP + phosphate + 5-amino-1-(5-phospho-β-D-ribosyl)imidazole in the cytosol. 2-(Formamido)-N1-(5-phosphoribosyl)acetamidine cyclo-ligase, encoded by (UNPIN0794CG0080) or (UNPIN0081CG0130) or (UNPIN0010CG0300) or (UNPIN3587CG0010 and UNPIN0484CG0120).
- 5-phospho-β-D-ribosylamine + diphosphate + L-glutamate <=> 5-phospho-α-D-ribose 1-diphosphate + L-glutamine + H2O in the cytosol. amidophosphoribosyltransferase, encoded by (UNPIN0965CG0050 and UNPIN0639CG0010) or (UNPIN0164CG0130) or (UNPIN0376CG0010) or (UNPIN0295CG0150) or (UNPIN0040CG0010 and UNPIN0765CG0030 and UNPIN0040CG0410 and UNPIN0765CG0020 and UNPIN0040CG0170 and UNPIN0270CG0070 and UNPIN0270CG0010 and UNPIN0270CG0020) or (UNPIN0164CG0140) or (UNPIN0270CG0020 and UNPIN0270CG0010 and UNPIN0270CG0070) or (UNPIN0040CG0410) or (UNPIN2441CG0010).

Subsystem: 5-aminoimidazole ribonucleotide biosynthesis I